Pathway: Carbon fixation pathways in prokaryotes - Mogibacterium neglectum
KEGG pathway mnl00720
Organism: Mogibacterium neglectum (Prokaryotes > Bacteria > Clostridia > Mogibacterium)
Derived from the reference map by orthology, which does not show that the pathway is active here.
Only part of this genome's gene assignments is listed here.
Class: Metabolism > Energy metabolism

## Reactions
* Acetyl-CoA => Malonyl-CoA. ATP + Acetyl-CoA + HCO3- <=> ADP + Orthophosphate + Malonyl-CoA (R00742, EC 6.4.1.2). Catalysed by acetyl-CoA carboxylase, biotin carboxylase subunit: QU661_02290; acetyl-CoA carboxylase carboxyl transferase subunit alpha: accA (QU661_02300); acetyl-CoA carboxylase carboxyl transferase subunit beta: accD (QU661_02295); acetyl-CoA carboxylase biotin carboxyl carrier protein: QU661_02285.
* Acetyl-CoA => Pyruvate. 2 Reduced ferredoxin + Acetyl-CoA + CO2 + 2 H+ <=> 2 Oxidized ferredoxin + Pyruvate + CoA (R01196, EC 1.2.7.1, 1.2.7.11). Catalysed by 2-oxoglutarate/2-oxoacid ferredoxin oxidoreductase subunit alpha: vorB (QU661_02265); 2-oxoglutarate/2-oxoacid ferredoxin oxidoreductase subunit beta: QU661_02270; pyruvate-ferredoxin/flavodoxin oxidoreductase: nifJ (QU661_04110).
* Acetyl-CoA => Pyruvate. Pyruvate + CoA + Oxidized flavodoxin <=> Acetyl-CoA + CO2 + Reduced flavodoxin (R10866, EC 1.2.8.1). Catalysed by pyruvate-ferredoxin/flavodoxin oxidoreductase: nifJ.
* Pyruvate => Phosphoenolpyruvate. ATP + Pyruvate + Orthophosphate <=> AMP + Phosphoenolpyruvate + Diphosphate (R00206, EC 2.7.9.1). Catalysed by pyruvate, orthophosphate dikinase: ppdK (QU661_05130).
* Succinyl-CoA => 2-Oxoglutarate. 2 Reduced ferredoxin + Succinyl-CoA + CO2 + 2 H+ <=> 2 Oxidized ferredoxin + 2-Oxoglutarate + CoA (R01197, EC 1.2.7.11, 1.2.7.3). Catalysed by 2-oxoglutarate/2-oxoacid ferredoxin oxidoreductase subunit alpha: vorB; 2-oxoglutarate/2-oxoacid ferredoxin oxidoreductase subunit beta: QU661_02270.
* Formate + Tetrahydrofolate => 10-Formyltetrahydrofolate. Tetrahydrofolate + Formate + ATP <=> ADP + Orthophosphate + 10-Formyltetrahydrofolate (R00943, EC 6.3.4.3). Catalysed by formate--tetrahydrofolate ligase: QU661_02585.
